Subunit: RPS4Y2
Organism: Homo sapiens

Predicted complexes listed under this subunit:
1. RPS4Y2, LYAR [hu.MAP3]
2. RPS4Y2, DGCR8 [hu.MAP3]